Organism: Punica granatum
Source: MapMan bin assignment (PLAZA 5.0)

ATPase component (1):
PGR044G2623

MapMan bin: Chromatin organisation > nucleosome remodeling > ETL1 chromatin remodeling complex
Identifier: 12.4.6
Parent bin: Chromatin organisation > nucleosome remodeling
Child terms with annotated genes: Chromatin organisation > nucleosome remodeling > ETL1 chromatin remodeling complex > ATPase component Etl1 (1)
